A KEGG organism pathway
Organism: Sulfurospirillum diekertiae SL2-1 (Prokaryotes > Bacteria > Campylobacterota > Sulfurospirillum)
Derived from the reference map by orthology, which does not show that the pathway is active here.

## Reaction sequence 1
1) Oxaloacetate + Acetyl-CoA <=> Citrate. Citrate + CoA <=> Acetyl-CoA + H2O + Oxaloacetate (R00351, EC 2.3.3.1, 2.3.3.5). Catalysed by citrate synthase: Sdiek1_2913; 2-methylcitrate synthase: Sdiek1_2020.
2) Citrate <=> Isocitrate. Citrate <=> cis-Aconitate + H2O (R01325, EC 4.2.1.3). Catalysed by aconitate hydratase 2 / 2-methylisocitrate dehydratase: Sdiek1_1653. Then: Isocitrate <=> cis-Aconitate + H2O (R01900, EC 4.2.1.3). Catalysed by aconitate hydratase 2 / 2-methylisocitrate dehydratase: Sdiek1_1653. Alternatively: Citrate <=> Isocitrate (R01324, EC 4.2.1.3). Catalysed by aconitate hydratase 2 / 2-methylisocitrate dehydratase: Sdiek1_1653.
3) Isocitrate => 2-Oxoglutarate. Isocitrate + NADP+ <=> Oxalosuccinate + NADPH + H+ (R01899, EC 1.1.1.42). Catalysed by isocitrate dehydrogenase: Sdiek1_1486. Then: Oxalosuccinate <=> 2-Oxoglutarate + CO2 (R00268, EC 1.1.1.42). Catalysed by isocitrate dehydrogenase: Sdiek1_1486. Alternatively: Isocitrate + NADP+ <=> 2-Oxoglutarate + CO2 + NADPH + H+ (R00267, EC 1.1.1.42). Catalysed by isocitrate dehydrogenase: Sdiek1_1486.

## Reaction sequence 2 (genes listed for only part of it)
1) Acetyl-CoA + Oxaloacetate <=> Citrate. Reaction R00351 (Sdiek1_2913, Sdiek1_2020), as in step 1 of reaction sequence 1.
2) Citrate <=> Isocitrate. Reaction R01325 (Sdiek1_1653), as in step 2 of reaction sequence 1. Then: Reaction R01900 (Sdiek1_1653), as in step 2 of reaction sequence 1. Alternatively: Reaction R01324 (Sdiek1_1653), as in step 2 of reaction sequence 1.
3) Isocitrate => 2-Oxoglutarate. Reaction R01899 (Sdiek1_1486), as in step 3 of reaction sequence 1. Then: Reaction R00268 (Sdiek1_1486), as in step 3 of reaction sequence 1. Alternatively: Reaction R00267 (Sdiek1_1486), as in step 3 of reaction sequence 1.
4) 2-Oxoglutarate + Enzyme N6-(lipoyl)lysine => [Dihydrolipoyllysine-residue succinyltransferase] S-succinyldihydrolipoyllysine. Reaction R00621 then R03316 or R01700. No gene is listed for this step.
5) [Dihydrolipoyllysine-residue succinyltransferase] S-succinyldihydrolipoyllysine <=> Succinyl-CoA + Enzyme N6-(dihydrolipoyl)lysine. Reaction R02570. No gene is listed for this step.
6) Enzyme N6-(dihydrolipoyl)lysine <=> Enzyme N6-(lipoyl)lysine. Reaction R07618. No gene is listed for this step.
  Alternative to steps 4-5: 2-Oxoglutarate <=> Succinyl-CoA. 2 Reduced ferredoxin + Succinyl-CoA + CO2 + 2 H+ <=> 2 Oxidized ferredoxin + 2-Oxoglutarate + CoA (R01197, EC 1.2.7.11, 1.2.7.3). Catalysed by 2-oxoglutarate/2-oxoacid ferredoxin oxidoreductase subunit alpha: Sdiek1_1491; 2-oxoglutarate/2-oxoacid ferredoxin oxidoreductase subunit beta: Sdiek1_1492; 2-oxoglutarate ferredoxin oxidoreductase subunit delta: Sdiek1_1490; 2-oxoglutarate ferredoxin oxidoreductase subunit gamma: Sdiek1_1493.
7) Succinyl-CoA <=> Succinate. ATP + Succinate + CoA <=> ADP + Orthophosphate + Succinyl-CoA (R00405, EC 6.2.1.5). Catalysed by succinyl-CoA synthetase alpha subunit: Sdiek1_1489; succinyl-CoA synthetase beta subunit: Sdiek1_1488.
8) Succinate <=> Fumarate. Quinone + Succinate <=> Hydroquinone + Fumarate (R02164, EC 1.3.5.1). Catalysed by succinate dehydrogenase flavoprotein subunit: Sdiek1_0506; succinate dehydrogenase iron-sulfur subunit: Sdiek1_0827; succinate dehydrogenase cytochrome b subunit: Sdiek1_0828, Sdiek1_1388; succinate dehydrogenase iron-sulfur subunit: Sdiek1_0507; succinate dehydrogenase subunit C: Sdiek1_0505.
9) Fumarate <=> (S)-Malate. (S)-Malate <=> Fumarate + H2O (R01082, EC 4.2.1.2). Catalysed by fumarate hydratase subunit alpha: Sdiek1_1726; fumarate hydratase subunit beta: Sdiek1_1725; fumarate hydratase, class II: Sdiek1_1501.
10) (S)-Malate => Oxaloacetate. (S)-Malate + NAD+ <=> Oxaloacetate + NADH + H+ (R00342, EC 1.1.1.37). Catalysed by malate dehydrogenase: Sdiek1_1487. Alternatively: (S)-Malate + Quinone <=> Oxaloacetate + Hydroquinone (R00361, EC 1.1.5.4). Catalysed by malate dehydrogenase (quinone): Sdiek1_0608.

## Further reactions
  Pyruvate <=> Acetyl-CoA. 2 Reduced ferredoxin + Acetyl-CoA + CO2 + 2 H+ <=> 2 Oxidized ferredoxin + Pyruvate + CoA (R01196, EC 1.2.7.1, 1.2.7.11). Catalysed by 2-oxoglutarate/2-oxoacid ferredoxin oxidoreductase subunit alpha: Sdiek1_1491; 2-oxoglutarate/2-oxoacid ferredoxin oxidoreductase subunit beta: Sdiek1_1492; pyruvate-ferredoxin/flavodoxin oxidoreductase: Sdiek1_2447.
  Oxaloacetate => Phosphoenolpyruvate. ATP + Oxaloacetate <=> ADP + Phosphoenolpyruvate + CO2 (R00341, EC 4.1.1.49). Catalysed by phosphoenolpyruvate carboxykinase (ATP): Sdiek1_0727.
  Pyruvate => Oxaloacetate. ATP + Pyruvate + HCO3- <=> ADP + Orthophosphate + Oxaloacetate (R00344, EC 6.4.1.1). Catalysed by pyruvate carboxylase subunit A: Sdiek1_2394; pyruvate carboxylase subunit B: Sdiek1_0726.

## Compounds on the reference map, across all species
Pyruvate; Acetyl-CoA; 2-Oxoglutarate; Oxaloacetate; Succinate; Thiamin diphosphate; Phosphoenolpyruvate; Succinyl-CoA; Fumarate; (S)-Malate; Citrate; Isocitrate; cis-Aconitate; 2-(alpha-Hydroxyethyl)thiamine diphosphate; Oxalosuccinate; 3-Carboxy-1-hydroxypropyl-ThPP; Enzyme N6-(lipoyl)lysine; Enzyme N6-(dihydrolipoyl)lysine; [Dihydrolipoyllysine-residue succinyltransferase] S-succinyldihydrolipoyllysine; [Dihydrolipoyllysine-residue acetyltransferase] S-acetyldihydrolipoyllysine

This pathway is Citrate cycle (TCA cycle) - Sulfurospirillum diekertiae SL2-1.
KEGG pathway suls00020
Class: Metabolism > Carbohydrate metabolism

The citrate cycle (TCA cycle, Krebs cycle) is an important aerobic pathway for the final steps of the oxidation of carbohydrates and fatty acids. The cycle starts with acetyl-CoA, the activated form of acetate, derived from glycolysis and pyruvate oxidation for carbohydrates and from beta oxidation of fatty acids. The two-carbon acetyl group in acetyl-CoA is transferred to the four-carbon compound of oxaloacetate to form the six-carbon compound of citrate. In a series of reactions two carbons in citrate are oxidized to CO2 and the reaction pathway supplies NADH for use in the oxidative phosphorylation and other metabolic processes. The pathway also supplies important precursor metabolites including 2-oxoglutarate. At the end of the cycle the remaining four-carbon part is transformed back to oxaloacetate. According to the genome sequence data, many organisms seem to lack genes for the full cycle, but contain genes for specific segments.

## Modules complete in this genome
  Citrate cycle, first carbon oxidation, oxaloacetate => 2-oxoglutarate (M00010)
  Gluconeogenesis, oxaloacetate => fructose-6P (M00003)
  Pyruvate oxidation, pyruvate => acetyl-CoA (M00307)

## Related pathways
  Glycolysis / Gluconeogenesis; Fatty acid biosynthesis; Fatty acid degradation; Oxidative phosphorylation; Arginine biosynthesis; Alanine, aspartate and glutamate metabolism; Valine, leucine and isoleucine degradation; Tyrosine metabolism; D-Amino acid metabolism; Glyoxylate and dicarboxylate metabolism
